A KEGG organism pathway
Organism: Mycobacteroides abscessus subsp. massiliense CCUG 48898 = JCM 15300 (Prokaryotes > Bacteria > Actinomycetota > Mycobacteroides)
The steps and any description are KEGG's general ones. This genome's genes are matched to them by orthology.

Reactions
D-Glucose 1-phosphate => dTDP-glucose. dTTP + D-Glucose 1-phosphate <=> Diphosphate + dTDP-glucose (R02328, EC 2.7.7.24). Catalysed by glucose-1-phosphate thymidylyltransferase: MMASJCM_4200.
dTDP-glucose => dTDP-4-oxo-6-deoxy-D-glucose. dTDP-glucose <=> dTDP-4-oxo-6-deoxy-D-glucose + H2O (R06513, EC 4.2.1.46). Catalysed by dTDP-glucose 4,6-dehydratase: MMASJCM_3793.

Name of this pathway: Acarbose and validamycin biosynthesis - Mycobacteroides abscessus subsp. massiliense CCUG 48898 = JCM 15300
KEGG pathway mabl00525
Class: Metabolism > Biosynthesis of other secondary metabolites
